A KEGG organism pathway
Organism: Saccharothrix espanaensis (Prokaryotes > Bacteria > Actinomycetota > Saccharothrix)
Derived from the reference map by orthology, which does not show that the pathway is active here.

Reaction sequence 1 (genes listed for only part of it):
1) Malonyl-CoA => 2-Hydroxy-5-methyl-1-naphthoate. Reaction R11125. No gene is listed for this step.
2) 2-Hydroxy-5-methyl-1-naphthoate => 2,7-Dihydroxy-5-methyl-1-naphthoate. 2-Hydroxy-5-methyl-1-naphthoate + 2 Reduced ferredoxin + 2 H+ + Oxygen <=> 2,7-Dihydroxy-5-methyl-1-naphthoate + 2 Oxidized ferredoxin + H2O (R10796, EC 1.14.15.31). Catalysed by 2-hydroxy-5-methyl-1-naphthoate 7-hydroxylase: BN6_48460, BN6_40190, BN6_38980.
3) 2,7-Dihydroxy-5-methyl-1-naphthoate => 2-Hydroxy-7-methoxy-5-methyl-1-naphthoate. S-Adenosyl-L-methionine + 2,7-Dihydroxy-5-methyl-1-naphthoate <=> S-Adenosyl-L-homocysteine + 2-Hydroxy-7-methoxy-5-methyl-1-naphthoate (R10963, EC 2.1.1.303). Catalysed by 2,7-dihydroxy-5-methyl-1-naphthoate 7-O-methyltransferase: BN6_04400.
4) 2-Hydroxy-7-methoxy-5-methyl-1-naphthoate => 2-Hydroxy-7-methoxy-5-methyl-1-naphthoyl-CoA. Reaction R10771. No gene is listed for this step.

Further reactions:
(S)-beta-Tyrosyl-[pcp] => (S)-3-Chloro-beta-tyrosyl-[pcp]. (S)-beta-Tyrosyl-[pcp] + FADH2 + Cl- + Oxygen + H+ <=> (S)-3-Chloro-beta-tyrosyl-[pcp] + FAD + 2 H2O (R11368, EC 1.14.19.-). Catalysed by flavin reductase: BN6_48420, BN6_39320.
(S)-3-Chloro-beta-tyrosyl-[pcp] => (S)-3-Chloro-4,5-dihydroxy-beta-phenylalanyl-[pcp]. (S)-3-Chloro-beta-tyrosyl-[pcp] + FADH2 + Oxygen <=> (S)-3-Chloro-4,5-dihydroxy-beta-phenylalanyl-[pcp] + FAD + H2O (R10731, EC 1.14.14.15). Catalysed by two-component FAD-dependent monooxygenase: BN6_39070.
3-Hydroxy-6,7,8-trimethoxy-2-naphthoate <=> 3-Hydroxy-7,8-dimethoxy-6-isopropoxy-2-naphthoate (R11389). Catalysed by radical SAM C-methyltransferase: BN6_45930.
Malonyl-CoA => 6-Methylsalicylate. Acetyl-CoA + 3 Malonyl-CoA + NADPH + H+ <=> 6-Methylsalicylate + 4 CoA + 3 CO2 + NADP+ + H2O (R07253, EC 2.3.1.165). Catalysed by 6-methylsalicylic acid synthase: pks6-1 (BN6_39100).
(R)-2-Aza-beta-tyrosyl-[pcp] => (R)-2-Aza-3-chloro-beta-tyrosyl-[pcp]. (R)-2-Aza-beta-tyrosyl-[pcp] + FADH2 + Cl- + Oxygen + H+ <=> (R)-2-Aza-3-chloro-beta-tyrosyl-[pcp] + FAD + 2 H2O (R11393, EC 1.14.19.-). Catalysed by flavin reductase: BN6_48420, BN6_39320.
Malonyl-CoA => 3-Hydroxyhexadeca-4,6,8,10,12,14-hexaenoyl-[acp]. 8 Malonyl-CoA + 7 NADPH + 7 H+ + Acyl-carrier protein <=> 3-Hydroxyhexadeca-4,6,8,10,12,14-hexaenoyl-[acp] + 8 CoA + 8 CO2 + 6 H2O + 7 NADP+ (R11435). Catalysed by enediyne polyketide synthase: pks6-2 (BN6_39290).
3-Hydroxyhexadeca-4,6,8,10,12,14-hexaenoyl-[acp] => 1,3,5,7,9,11,13-Pentadecaheptaene. 3-Hydroxyhexadeca-4,6,8,10,12,14-hexaenoyl-[acp] <=> 1,3,5,7,9,11,13-Pentadecaheptaene + CO2 + Acyl-carrier protein (R11436). Catalysed by enediyne core biosynthesis thioesterase: BN6_39310.
D-Mannose 1-phosphate <=> NDP-D-mannose (R11429). Catalysed by NDP-mannose synthase: manC1 (BN6_29600).
NDP-2-amino-4-oxo-2,6-dideoxy-D-galactose <=> NDP-2-amino-2,6-dideoxy-D-galactose (R11433). Catalysed by NDP-hexose 4-ketoreductase: BN6_29610.

Other genes on the map:
BN6_28080: Microsomal epoxide hydrolase [K21159]
BN6_42220: Microsomal epoxide hydrolase [K21159]
BN6_26670: hypothetical protein [K21159]
BN6_38990: Epoxide hydrolase-like protein [K21159]
BN6_44690: putative epoxide hydrolase [K21159]
BN6_46390: putative epoxide hydrolase [K21159]
BN6_39270: hypothetical protein [K21160]
BN6_39260: hypothetical protein [K21161]
BN6_39250: ASPIC/UnbV domain-containing protein [K21162]
BN6_39240: hypothetical protein [K21163]
BN6_39230: Cytochrome P450 family protein [K21164]
BN6_39210: hypothetical protein [K21165]
BN6_39200: Glucose-methanol-choline oxidoreductase [K21166]
BN6_39350: Wyosine base formation [K21167]
nrps6-c (BN6_39030): Non-ribosomal peptide synthetase-like protein [K21186]

This pathway is Biosynthesis of enediyne antibiotics - Saccharothrix espanaensis.
KEGG pathway sesp01059
Class: Metabolism > Metabolism of terpenoids and polyketides

Modules complete in this genome:
9-membered enediyne core biosynthesis, malonyl-CoA => 3-hydroxyhexadeca-4,6,8,10,12,14-hexaenoyl-ACP => 9-membered enediyne core (M00824)
